Glycerol degradation via glycerol kinase pathway in Actinomyces johnsonii F0542

Class: Polyol metabolism. Proteins placed by automatic annotation (unreviewed entries).

Sub-pathway: sn-glycerol 3-phosphate from glycerol
Step 1 of 1: glycerol kinase (EC 2.7.1.30). Genes: glpK (HMPREF1979_01900, U1QMA7)
  glycerol + ATP = sn-glycerol 3-phosphate + ADP + H(+) [RHEA:21644]
